Photosynthesis > photophosphorylation > photosystem I > PS-I complex > component PsaL
Oropetium thomaeum, MapMan bin assignment (PLAZA 5.0)

Identifier: 1.1.4.2.12
Parent bin: Photosynthesis > photophosphorylation > photosystem I > PS-I complex

Genes assigned to this bin (1):
- Ot_Chr10_g26476
